Organism: Mus musculus
Source: Rat Genome Database disease ontology annotations
Evidence codes: ISO sequence orthology

Genes annotated directly (2):
- Ackr1 (atypical chemokine receptor 1): ISO from OMIM; ISO from ClinVar PMID:24033266
- Epha2 (Eph receptor A2): ISO from CTD PMID:36513700

Disease: Plasmodium vivax malaria
A malaria that is caused by the protozoan parasite Plasmodium vivax, which induces paroxysms at 48-hour intervals.
Identifier: DOID:12978
Synonyms: malaria by Plasmodium vivax; vivax malaria
Parent terms: is a malaria
